Organism: Sphingopyxis italica. Proteins placed by automatic annotation (unreviewed entries).

Sub-pathway: L-tryptophan from chorismate
Step 1 of 5: anthranilate synthase (EC 4.1.3.27). Genes: trpE (GGR90_001934, A0A7X5XRR3)
  chorismate + L-glutamine = anthranilate + pyruvate + L-glutamate + H(+) [RHEA:21732]
Step 2 of 5: anthranilate phosphoribosyltransferase (EC 2.4.2.18). Genes: trpD (GGR90_001586, A0A7X5XQY8)
  N-(5-phospho-beta-D-ribosyl)anthranilate + diphosphate = 5-phospho-alpha-D-ribose 1-diphosphate + anthranilate [RHEA:11768]
Step 3 of 5: phosphoribosylanthranilate isomerase (EC 5.3.1.24). Genes: trpF (GGR90_001803, A0A7X6B9L9)
  N-(5-phospho-beta-D-ribosyl)anthranilate = 1-(2-carboxyphenylamino)-1-deoxy-D-ribulose 5-phosphate [RHEA:21540]
Step 4 of 5: indole-3-glycerol-phosphate synthase (EC 4.1.1.48). Genes: trpC (GGR90_001585, A0A7X5XQI6)
  1-(2-carboxyphenylamino)-1-deoxy-D-ribulose 5-phosphate + H(+) = (1S,2R)-1-C-(indol-3-yl)glycerol 3-phosphate + CO2 + H2O [RHEA:23476]
Step 5 of 5: tryptophan synthase (EC 4.2.1.20). Genes: trpA (GGR90_001800, A0A7X5XQY4), trpB (GGR90_001802, A0A7X6B9A8)
  (1S,2R)-1-C-(indol-3-yl)glycerol 3-phosphate + L-serine = D-glyceraldehyde 3-phosphate + L-tryptophan + H2O [RHEA:10532]

Pathway: L-tryptophan biosynthesis (amino-acid biosynthesis) in Sphingopyxis italica.
